MapMan bin: Cell cycle organisation > mitosis and meiosis > sister chromatid separation > cohesin dissociation > centromeric cohesion protection factor (SGO)
Species: Brassica rapa
Database: MapMan bin assignment (PLAZA 5.0)
Identifier: 13.3.4.4.2
Parent bin: Cell cycle organisation > mitosis and meiosis > sister chromatid separation > cohesin dissociation

Genes assigned to this bin (2):
- BraA01t04253Z
- BraA10t45230Z
